acetaldehyde biosynthesis II

Organism: Zea mays NC358
Source: MaizeGDB_E2P2_NC358 E2P2 pathway table (computationally predicted pathway/genome database)

Reaction steps:
1. H+ + pyruvate => acetaldehyde + CO2 (EC 4.1.1.1; RXN-6161)
   enzyme: pyruvate decarboxylase, encoded by Zm00037ab006940, Zm00037ab013950, Zm00037ab335590, Zm00037ab340300, Zm00037ab356110

Genes (5): Zm00037ab006940, Zm00037ab013950, Zm00037ab335590, Zm00037ab340300, Zm00037ab356110

Identifier: PWY-6330
Synonyms: PDH-bypass; ligt-dark transition acetaldehyde biosynthesis
Pathway class: Acetaldehyde Biosynthesis; Phytoalexin Biosynthesis
Expected taxonomic range: Viridiplantae
Expected taxonomic range: Viridiplantae
References: PMID 19698964, 16666209, 16665586, 19538397

Summary (from the reference record of this pathway):
Acetaldehyde is one of the products that are released by plants into the atmosphere. This compound is reactive and of immense interest to atmospheric chemists, who are not able to account for large amounts of biogenic acetaldehyde [PMID 19538397]. Two models that explain the biosynthesis of acetaldehyde have been proposed. According to the model depicted here, which is related to light-dark transition, acetaldehyde is produced as a correction for imbalance in the cytosolic and mitochondrial pyruvate concentrations. This pathway premises on the hypothesis that the acetaldehyde is synthesized in the leaf itself by the action of tissue localized pyruvate decarboxylase, which is usually present in the leaf veins and petioles [PMID 19698964]. This pathway is similar to the (pyruvate dehydrogenase) PDH-bypass pathway for acetaldehyde that has been studied in the context of pollen development.
